mBDNF and proBDNF regulation of GABA neurotransmission
Organism: Canis familiaris. WikiPathways WP4829.
This pathway was inferred from Homo sapiens pathway WP4829.gpml (WP4829_r137901) with a 95.0% conversion rate.
Classified as: epilepsy; brain-derived neurotrophic factor signaling pathway; neuron

This pathway depicts the regulation of GABA receptor surface expression of BDNF signaling. 
BDNF can be secreted in both a mature form (mBDNF) and a precursor form (proBDNF), both of which modulate GABA synaptic transmission in neurons. 

mBDNF activates TrkB receptors leading to an inhibition of GABAAR endocytosis and a consequent increase in cell surface expression of these receptors through the PI 3-kinase and the PKC signaling pathway. In addition, BDNF/TrkB signaling regulates GABAAR and KCC2 at the transcriptional level through the Shc, PLCg and MAP/ERK pathways. 
proBDNF activates NGFR, which decreases GABAARs cell surface expression through the RhoA/ROCK/PTEN pathway, through dephosphorylation of GABAAR followed by endocytosis and degradation of internalized receptors. proBNDF/NGFR signaling also leads to the transcriptional repression of GABAAR synthesis through JAK2/STAT3/CREM. The proBDNF/NGFR signaling also decreases KCC2 expression.


This pathway is based on figure 1 from Porcher et al.

How the pathway is wired:
- BDNF binds NTRK2 [neuron]
- NTRK2 [neuron] leads to SLC12A5 [neuron] (dashed line)
- NTRK2 [neuron] leads to PKC [neuron]
- NTRK2 [neuron] leads to PLCG1 [neuron]
- NTRK2 [neuron] leads to SHC1 [neuron]
- NTRK2 [neuron] leads to [MAPK] [neuron]
- PKC [neuron] leads to PIK3CA:PIK3CB:PIK3R1:PIK3R2:PIK3R3 (LOC100856339):PIK3CG complex
- PIK3CA:PIK3CB:PIK3R1:PIK3R2:PIK3R3 (LOC100856339):PIK3CG complex leads to GABRA1:AP2A1:AP2A2:AP2B1:GABRA2:GABRA3:GABRA4:GABRA5:GABRA6:GABRB1:GABRB2:GABRB3:GABRG1:GABRG2:GABRG3:GABRD:GABRE:GABRP:GABRQ complex
- PLCG1 [neuron] leads to CREB1 [nucleus]
- CREB1 [nucleus] leads to GABA gene expression [nucleus]
- SHC1 [neuron] leads to CREB1 [nucleus]
- [MAPK] [neuron] leads to CREB1 [nucleus]
- BDNF binds NGFR [neuron]
- NGFR [neuron] leads to SLC12A5 [neuron] (dashed line)
- NGFR [neuron] leads to JAK2 [neuron]
- NGFR [neuron] leads to (RHOA, ROCK1)
- SLC12A5 [neuron] leads to SLC12A5 [neuron]
- JAK2 [neuron] leads to STAT3 [neuron]
- STAT3 [neuron] leads to CREM [nucleus]
- CREM [nucleus] inhibits GABA gene expression [nucleus]
- (RHOA, ROCK1) leads to PTEN [neuron]
- PTEN [neuron] inhibits PIK3CA:PIK3CB:PIK3R1:PIK3R2:PIK3R3 (LOC100856339):PIK3CG complex

Members (38): GABRA1, PLCG1, BDNF, RHOA, AP2A1, CREM, CREB1, STAT3, SLC12A5, NTRK2, NGFR, PTEN, PIK3CA, PIK3CB, PIK3R1, PIK3R2, LOC100856339, PIK3CG, AP2A2, AP2B1, ROCK1, JAK2, SHC1, GABRA2, GABRA3, GABRA4, GABRA5, GABRA6, GABRB1, GABRB2, GABRB3, GABRG1, GABRG2, GABRG3, GABRD, GABRE, GABRP, GABRQ

Linked pathways: MAPK
Diagram labels: Endocytosis?; Neuron; Nucleus
Notes on components:
- JAK2: CAV2; caveolin 2
References:
- Porcher C et al. (2018) Mechanism of BDNF Modulation in GABAergic Synaptic Transmission in Healthy and Disease Brains. Front Cell Neurosci. PMID 30210299
- Kittler JT et al. (2000) Constitutive endocytosis of GABAA receptors by an association with the adaptin AP2 complex modulates inhibitory synaptic currents in hippocampal neurons. J Neurosci. PMID 11050117